Propanoate degradation in Kytococcus schroeteri

Class: Organic acid metabolism. Proteins placed by automatic annotation (unreviewed entries).

Member: aconitate hydratase (EC 4.2.1.3). Genes: acnA (CYJ76_06560, A0A2I1PAU3)
  citrate = D-threo-isocitrate [RHEA:10336]
Member: 3-isopropylmalate dehydratase (EC 4.2.1.33). Genes: leuC (CYJ76_04675, A0A2I1PBF0)
  (2R,3S)-3-isopropylmalate = (2S)-2-isopropylmalate [RHEA:32287]
